One subsystem of EMBL GEMs Streptomyces viridochromogenes DSM 40736, a genome-scale metabolic model of Streptomyces viridochromogenes DSM 40736: 8 reactions and 6 genes.
The model file names no subsystems; reactions are grouped by the subsystem or pathway that their identifiers have in BiGG, VMH, KEGG or MetaCyc, so a group may be only a fragment of its pathway.

reaction | equation | compartment | EC | gene rule | PMID
Benzoylsuccinyl-CoA thiolase | CoA + 4 H+ + O-Succinylbenzoyl-CoA <=> Succinyl-CoA + Benzoyl-CoA | cytosol | - | WP_003991024.1 and WP_003995135.1 | -
Succinyl:benzoate CoA transferase | 4 H+ + Succinyl-CoA + Benzoate <=> Succinate + Benzoyl-CoA | cytosol | - | - | -
Succinyl:4-hydroxybenzoate CoA transferase | 4-Hydroxybenzoate + Succinyl-CoA <=> Succinate + 4 hydroxybenoyl CoA | cytosol | - | - | -
Benzyl alcohol dehydrogenase | NAD+ + Benzyl alcohol <=> H+ + NADH + Benzaldehyde | cytosol | 1.1.1.90 | WP_003994853.1 | -
Benzaldehyde dehydrogenase | H2O + NAD+ + Benzaldehyde => 2 H+ + NADH + Benzoate | cytosol | 1.2.1.29 | WP_003990997.1 or WP_003994647.1 | -
Benzoate CoA ligase | ATP + CoA + 4 H+ + Benzoate => AMP + Diphosphate + Benzoyl-CoA | cytosol | 6.2.1.25 | WP_039933914.1 | -
VNDH 2 | H2O + NAD+ + 4-Hydroxybenzaldehyde => 4-Hydroxybenzoate + 2 H+ + NADH | cytosol | 1.2.1.64 | WP_003990997.1 | -
4-hydroxybenzoate--coenzyme A ligase | 4-Hydroxybenzoate + ATP + CoA => AMP + Diphosphate + 4 hydroxybenoyl CoA | cytosol | 6.2.1.27 | WP_039933914.1 | -

Genes: WP_039933914.1, WP_003991024.1, WP_003995135.1, WP_003994853.1, WP_003990997.1, WP_003994647.1

Subsystem: Aromatic Compound degradation